Organism: Roseicyclus elongatus DSM 19469. Proteins placed by automatic annotation (unreviewed entries).

Sub-pathway: GDP-L-fucose from GDP-alpha-D-mannose
Step 1 of 2: GDP-mannose 4,6-dehydratase (EC 4.2.1.47); GDP-L-fucose synthase (EC 1.1.1.271). Genes: gmd (roselon_01362, W8SMH7)
  GDP-alpha-D-mannose = GDP-4-dehydro-alpha-D-rhamnose + H2O [RHEA:23820]
  GDP-beta-L-fucose + NADP(+) = GDP-4-dehydro-alpha-D-rhamnose + NADPH + H(+) [RHEA:18885]

Pathway: GDP-L-fucose biosynthesis via de novo pathway (nucleotide-sugar biosynthesis) in Roseicyclus elongatus DSM 19469.
